Tricarboxylic acid cycle in Elizabethkingia argenteiflava

Class: Carbohydrate metabolism. Proteins placed by automatic annotation (unreviewed entries).

Sub-pathway: (S)-malate from fumarate
Step 1 of 1: fumarate hydratase (EC 4.2.1.2). Genes: fumC (GNY06_12725, A0A845PZ64)
  (S)-malate = fumarate + H2O [RHEA:12460]

Sub-pathway: oxaloacetate from (S)-malate (quinone route)
Step 1 of 1: malate dehydrogenase (quinone) (EC 1.1.5.4). Genes: mqo (GNY06_11285, A0A845PVR9)
  (S)-malate + a quinone = a quinol + oxaloacetate [RHEA:46012]

Sub-pathway: isocitrate from oxaloacetate
Step 1 of 2: citrate synthase (unknown stereospecificity) (EC 2.3.3.16); citrate (Si)-synthase (EC 2.3.3.1). Genes: GNY06_12190 (A0A845Q085)
  oxaloacetate + acetyl-CoA + H2O = citrate + CoA + H(+) [RHEA:16845]
Step 1 of 2: citrate synthase (unknown stereospecificity) (EC 2.3.3.16); citrate (Si)-synthase (EC 2.3.3.1); 2-methylcitrate synthase (EC 2.3.3.5). Genes: prpC (GNY06_01115, A0A845PUT8)
  oxaloacetate + acetyl-CoA + H2O = citrate + CoA + H(+) [RHEA:16845]
  propanoyl-CoA + oxaloacetate + H2O = (2S,3S)-2-methylcitrate + CoA + H(+) [RHEA:23780]
Step 2 of 2: aconitate hydratase (EC 4.2.1.3). Genes: GNY06_11610 (A0A845PVX8)
  citrate = D-threo-isocitrate [RHEA:10336]

Sub-pathway: succinate from succinyl-CoA (ligase route)
Step 1 of 1: succinate--CoA ligase (ADP-forming) (EC 6.2.1.5); succinate--CoA ligase (GDP-forming) (EC 6.2.1.4). Genes: sucD (GNY06_01800, A0A845PPU6), sucC (GNY06_00645, A0A845PSI2)
  succinate + ATP + CoA = succinyl-CoA + ADP + phosphate [RHEA:17661]
  GTP + succinate + CoA = succinyl-CoA + GDP + phosphate [RHEA:22120]
